CTP biosynthesis via de novo pathway in Chitinophaga niastensis

Class: Pyrimidine metabolism. Proteins placed by automatic annotation (unreviewed entries).

Sub-pathway: UDP from UMP (UMPK route)
Step 1 of 1: UMP kinase (EC 2.7.4.22). Genes: pyrH (CLV51_101485, A0A2P8HSI1)
  UMP + ATP = UDP + ADP [RHEA:24400]

Sub-pathway: CTP from UDP
Step 2 of 2: CTP synthase (glutamine hydrolyzing) (EC 6.3.4.2). Genes: pyrG (CLV51_11147, A0A2P8H8W0)
  UTP + L-glutamine + ATP + H2O = CTP + L-glutamate + ADP + phosphate + 2 H(+) [RHEA:26426]
  UTP + NH4(+) + ATP = CTP + ADP + phosphate + 2 H(+) [RHEA:16597]
  L-glutamine + H2O = L-glutamate + NH4(+) [RHEA:15889]
